Glutathione metabolism in Martinezella paranaensis

Class: Sulfur metabolism. Proteins placed by automatic annotation (unreviewed entries).

Member: gamma-glutamyltransferase (EC 2.3.2.2); glutathione gamma-glutamate hydrolase (EC 3.4.19.13). Genes: GGD50_002992 (A0A7W8XS16), GGD50_001412 (A0A7W9D064)
  an N-terminal (5-L-glutamyl)-[peptide] + an alpha-amino acid = 5-L-glutamyl amino acid + an N-terminal L-alpha-aminoacyl-[peptide] [RHEA:23904]
  an S-substituted glutathione + H2O = an S-substituted L-cysteinylglycine + L-glutamate [RHEA:59468]
  glutathione + H2O = L-cysteinylglycine + L-glutamate [RHEA:28807]
